L-methionine biosynthesis via salvage pathway in Linnemannia elongata AG-77

Class: Amino-acid biosynthesis. Proteins placed by automatic annotation (unreviewed entries).

Sub-pathway: S-methyl-5-thio-alpha-D-ribose 1-phosphate from S-methyl-5'-thioadenosine (phosphorylase route)
Step 1 of 1: S-methyl-5'-thioadenosine phosphorylase (EC 2.4.2.28). Genes: K457DRAFT_141154 (A0A197JLV0)
  S-methyl-5'-thioadenosine + phosphate = 5-(methylsulfanyl)-alpha-D-ribose 1-phosphate + adenine [RHEA:11852]

Sub-pathway: L-methionine from S-methyl-5-thio-alpha-D-ribose 1-phosphate
Step 1 of 6: S-methyl-5-thioribose-1-phosphate isomerase (EC 5.3.1.23). Genes: MRI1 (K457DRAFT_144451, A0A197K966)
  5-(methylsulfanyl)-alpha-D-ribose 1-phosphate = 5-(methylsulfanyl)-D-ribulose 1-phosphate [RHEA:19989]
Step 2 of 6: methylthioribulose 1-phosphate dehydratase (EC 4.2.1.109). Genes: MDE1 (K457DRAFT_136068, A0A197K2Y5)
  5-(methylsulfanyl)-D-ribulose 1-phosphate = 5-methylsulfanyl-2,3-dioxopentyl phosphate + H2O [RHEA:15549]
Step 3 of 6: acireductone synthase (EC 3.1.3.77). Genes: UTR4 (K457DRAFT_141497, A0A197JKT7)
  5-methylsulfanyl-2,3-dioxopentyl phosphate + H2O = 1,2-dihydroxy-5-(methylsulfanyl)pent-1-en-3-one + phosphate [RHEA:21700]
Step 5 of 6: acireductone dioxygenase (Fe(2+)-requiring) (EC 1.13.11.54); acireductone dioxygenase (Ni(2+)-requiring) (EC 1.13.11.53). Genes: ADI1 (K457DRAFT_127046, A0A197JUN5)
  1,2-dihydroxy-5-(methylsulfanyl)pent-1-en-3-one + O2 = 4-methylsulfanyl-2-oxobutanoate + formate + 2 H(+) [RHEA:24504]
  1,2-dihydroxy-5-(methylsulfanyl)pent-1-en-3-one + O2 = 3-(methylsulfanyl)propanoate + CO + formate + 2 H(+) [RHEA:14161]
